Protein biosynthesis
Phyllostachys edulis, MapMan bin assignment (PLAZA 5.0)

Identifier: 17
Child terms with annotated genes: Protein biosynthesis > ribosome biogenesis (626); Protein biosynthesis > aminoacyl-tRNA synthetase activities (89); Protein biosynthesis > mRNA quality control (71); Protein biosynthesis > translation initiation (117); Protein biosynthesis > translation elongation (55); Protein biosynthesis > translation termination (3); Protein biosynthesis > organelle machinery (192)

Protein biosynthesis > ribosome biogenesis (626):
PH02Gene00009, PH02Gene00035, PH02Gene00270, PH02Gene00295, PH02Gene00410, PH02Gene00639, PH02Gene00880, PH02Gene01112, PH02Gene01241, PH02Gene01356, PH02Gene01404, PH02Gene01412, PH02Gene01432, PH02Gene01720, PH02Gene01767, PH02Gene01985, PH02Gene02217, PH02Gene02228, PH02Gene02270, PH02Gene02396, PH02Gene02418, PH02Gene02443, PH02Gene02467, PH02Gene02556, PH02Gene02670,
PH02Gene02718, PH02Gene02929, PH02Gene02930, PH02Gene03094, PH02Gene03118, PH02Gene03141, PH02Gene03172, PH02Gene03306, PH02Gene03681, PH02Gene03739, PH02Gene03780, PH02Gene03826, PH02Gene03911, PH02Gene03987, PH02Gene04028, PH02Gene04249, PH02Gene04334, PH02Gene04424, PH02Gene04444, PH02Gene04489, PH02Gene04514, PH02Gene04542, PH02Gene04570, PH02Gene04675, PH02Gene04731,
PH02Gene04943, PH02Gene04966, PH02Gene04983, PH02Gene04999, PH02Gene05009, PH02Gene05369, PH02Gene05370, PH02Gene05379, PH02Gene05491, PH02Gene05556, PH02Gene05575, PH02Gene05605, PH02Gene05662, PH02Gene05671, PH02Gene05713, PH02Gene05794, PH02Gene05821, PH02Gene05871, PH02Gene05874, PH02Gene06018, PH02Gene06177, PH02Gene06195, PH02Gene06265, PH02Gene06519, PH02Gene06613,
PH02Gene06640, PH02Gene06652, PH02Gene06720, PH02Gene06733, PH02Gene06748, PH02Gene06773, PH02Gene06812, PH02Gene06813, PH02Gene06847, PH02Gene06911, PH02Gene07104, PH02Gene07109, PH02Gene07117, PH02Gene07130, PH02Gene07269, PH02Gene07345, PH02Gene07513, PH02Gene07576, PH02Gene07607, PH02Gene07724, PH02Gene07731, PH02Gene08006, PH02Gene08062, PH02Gene08131, PH02Gene08154,
PH02Gene08240, PH02Gene08421, PH02Gene08464, PH02Gene08474, PH02Gene08515, PH02Gene08617, PH02Gene08679, PH02Gene08742, PH02Gene08765, PH02Gene08954, PH02Gene08971, PH02Gene09154, PH02Gene09207, PH02Gene09210, PH02Gene09534, PH02Gene09588, PH02Gene09594, PH02Gene09607, PH02Gene09627, PH02Gene09655, PH02Gene09803, PH02Gene09820, PH02Gene09821, PH02Gene09828, PH02Gene10127,
PH02Gene10129, PH02Gene10167, PH02Gene10319, PH02Gene10427, PH02Gene10429, PH02Gene10430, PH02Gene10439, PH02Gene10568, PH02Gene10576, PH02Gene10599, PH02Gene10729, PH02Gene10874, PH02Gene10917, PH02Gene10980, PH02Gene10983, PH02Gene11000, PH02Gene11051, PH02Gene11298, PH02Gene11578, PH02Gene11624, PH02Gene11786, PH02Gene11838, PH02Gene11860, PH02Gene11873, PH02Gene11920,
PH02Gene12168, PH02Gene12207, PH02Gene12209, PH02Gene12249, PH02Gene12298, PH02Gene12305, PH02Gene12342, PH02Gene12544, PH02Gene12658, PH02Gene12661, PH02Gene12779, PH02Gene12794, PH02Gene12871, PH02Gene12942, PH02Gene12997, PH02Gene13014, PH02Gene13092, PH02Gene13112, PH02Gene13354, PH02Gene13362, PH02Gene13363, PH02Gene13364, PH02Gene13719, PH02Gene13878, PH02Gene14309,
PH02Gene14322, PH02Gene14360, PH02Gene14441, PH02Gene14492, PH02Gene14495, PH02Gene14743, PH02Gene14776, PH02Gene14778, PH02Gene14843, PH02Gene14936, PH02Gene15068, PH02Gene15146, PH02Gene15147, PH02Gene15216, PH02Gene15329, PH02Gene15759, PH02Gene15964, PH02Gene15971, PH02Gene15975, PH02Gene16008, PH02Gene16038, PH02Gene16128, PH02Gene16129, PH02Gene16279, PH02Gene16366,
PH02Gene16433, PH02Gene16463, PH02Gene16507, PH02Gene16513, PH02Gene16530, PH02Gene16557, PH02Gene16573, PH02Gene16605, PH02Gene16659, PH02Gene16809, PH02Gene16850, PH02Gene16879, PH02Gene16885, PH02Gene17024, PH02Gene17221, PH02Gene17354, PH02Gene17356, PH02Gene17390, PH02Gene17408, PH02Gene17474, PH02Gene17490, PH02Gene17551, PH02Gene17624, PH02Gene17676, PH02Gene17721,
PH02Gene17877, PH02Gene17961, PH02Gene18041, PH02Gene18151, PH02Gene18161, PH02Gene18163, PH02Gene18208, PH02Gene18255, PH02Gene18279, PH02Gene18398, PH02Gene18405, PH02Gene18427, PH02Gene18536, PH02Gene18643, PH02Gene18645, PH02Gene18666, PH02Gene18683, PH02Gene18842, PH02Gene18926, PH02Gene19043, PH02Gene19140, PH02Gene19160, PH02Gene19185, PH02Gene19211, PH02Gene19252,
PH02Gene19438, PH02Gene19512, PH02Gene19525, PH02Gene19572, PH02Gene19585, PH02Gene19613, PH02Gene19726, PH02Gene19941, PH02Gene20028, PH02Gene20290, PH02Gene20298, PH02Gene20310, PH02Gene20357, PH02Gene20367, PH02Gene20476, PH02Gene20690, PH02Gene21096, PH02Gene21114, PH02Gene21120, PH02Gene21153, PH02Gene21500, PH02Gene21648, PH02Gene21694, PH02Gene21747, PH02Gene21749,
PH02Gene21754, PH02Gene21755, PH02Gene21798, PH02Gene21874, PH02Gene21984, PH02Gene22060, PH02Gene22332, PH02Gene22415, PH02Gene22441, PH02Gene22449, PH02Gene22637, PH02Gene22719, PH02Gene22775, PH02Gene22797, PH02Gene22851, PH02Gene23060, PH02Gene23132, PH02Gene23222, PH02Gene23342, PH02Gene23345, PH02Gene23347, PH02Gene23401, PH02Gene23428, PH02Gene23462, PH02Gene23664,
PH02Gene23705, PH02Gene23718, PH02Gene23825, PH02Gene23862, PH02Gene23923, PH02Gene23942, PH02Gene24003, PH02Gene24010, PH02Gene24094, PH02Gene24282, PH02Gene24285, PH02Gene24377, PH02Gene24423, PH02Gene24450, PH02Gene24461, PH02Gene24503, PH02Gene24512, PH02Gene24700, PH02Gene24707, PH02Gene24887, PH02Gene25026, PH02Gene25063, PH02Gene25064, PH02Gene25078, PH02Gene25207,
PH02Gene25305, PH02Gene25372, PH02Gene25601, PH02Gene25602, PH02Gene25613, PH02Gene25619, PH02Gene25621, PH02Gene25793, PH02Gene25807, PH02Gene25865, PH02Gene25951, PH02Gene26135, PH02Gene26289, PH02Gene26331, PH02Gene26364, PH02Gene26412, PH02Gene26488, PH02Gene26495, PH02Gene26860, PH02Gene26994, PH02Gene27134, PH02Gene27200, PH02Gene27226, PH02Gene27232, PH02Gene27243,
PH02Gene27299, PH02Gene27337, PH02Gene27507, PH02Gene27658, PH02Gene27758, PH02Gene27923, PH02Gene27990, PH02Gene28108, PH02Gene28545, PH02Gene28596, PH02Gene28597, PH02Gene28601, PH02Gene28731, PH02Gene28939, PH02Gene28943, PH02Gene28972, PH02Gene28973, PH02Gene29033, PH02Gene29041, PH02Gene29107, PH02Gene29287, PH02Gene29293, PH02Gene29305, PH02Gene29415, PH02Gene29416,
PH02Gene29584, PH02Gene29659, PH02Gene29817, PH02Gene29933, PH02Gene29941, PH02Gene30028, PH02Gene30031, PH02Gene30082, PH02Gene30099, PH02Gene30256, PH02Gene30699, PH02Gene30804, PH02Gene30846, PH02Gene31113, PH02Gene31125, PH02Gene31206, PH02Gene31307, PH02Gene31311, PH02Gene31332, PH02Gene31366, PH02Gene31455, PH02Gene31813, PH02Gene31853, PH02Gene31866, PH02Gene31933,
PH02Gene31957, PH02Gene32205, PH02Gene32392, PH02Gene32441, PH02Gene32489, PH02Gene32491, PH02Gene32522, PH02Gene32592, PH02Gene32609, PH02Gene32626, PH02Gene32641, PH02Gene32733, PH02Gene32789, PH02Gene33114, PH02Gene33210, PH02Gene33216, PH02Gene33350, PH02Gene33412, PH02Gene33427, PH02Gene33451, PH02Gene33555, PH02Gene33722, PH02Gene33770, PH02Gene33819, PH02Gene33831,
PH02Gene33881, PH02Gene33893, PH02Gene33990, PH02Gene34020, PH02Gene34022, PH02Gene34489, PH02Gene34497, PH02Gene34590, PH02Gene34645, PH02Gene34672, PH02Gene34772, PH02Gene34805, PH02Gene35025, PH02Gene35146, PH02Gene35255, PH02Gene35261, PH02Gene35670, PH02Gene35752, PH02Gene35754, PH02Gene35771, PH02Gene35970, PH02Gene35972, PH02Gene36004, PH02Gene36030, PH02Gene36117,
PH02Gene36180, PH02Gene36207, PH02Gene36209, PH02Gene36216, PH02Gene36242, PH02Gene36386, PH02Gene36419, PH02Gene36430, PH02Gene36440, PH02Gene36445, PH02Gene36463, PH02Gene36531, PH02Gene36533, PH02Gene36661, PH02Gene36701, PH02Gene36811, PH02Gene36827, PH02Gene37131, PH02Gene37215, PH02Gene37328, PH02Gene37369, PH02Gene37442, PH02Gene37631, PH02Gene37633, PH02Gene37637,
PH02Gene37823, PH02Gene37914, PH02Gene37922, PH02Gene37937, PH02Gene38064, PH02Gene38108, PH02Gene38136, PH02Gene38163, PH02Gene38373, PH02Gene38421, PH02Gene38423, PH02Gene38808, PH02Gene38896, PH02Gene39000, PH02Gene39034, PH02Gene39097, PH02Gene39125, PH02Gene39303, PH02Gene39458, PH02Gene39577, PH02Gene39593, PH02Gene39622, PH02Gene39701, PH02Gene39777, PH02Gene39899,
PH02Gene39914, PH02Gene40033, PH02Gene40187, PH02Gene40235, PH02Gene40236, PH02Gene40308, PH02Gene40497, PH02Gene40666, PH02Gene40732, PH02Gene40834, PH02Gene40839, PH02Gene40886, PH02Gene40898, PH02Gene40942, PH02Gene40972, PH02Gene41037, PH02Gene41044, PH02Gene41046, PH02Gene41070, PH02Gene41115, PH02Gene41142, PH02Gene41186, PH02Gene41325, PH02Gene41326, PH02Gene41383,
PH02Gene41561, PH02Gene41638, PH02Gene41642, PH02Gene41644, PH02Gene41899, PH02Gene42069, PH02Gene42141, PH02Gene42208, PH02Gene42270, PH02Gene42454, PH02Gene42551, PH02Gene42603, PH02Gene42751, PH02Gene42823, PH02Gene42925, PH02Gene42986, PH02Gene43035, PH02Gene43109, PH02Gene43110, PH02Gene43133, PH02Gene43223, PH02Gene43366, PH02Gene43612, PH02Gene43616, PH02Gene43806,
PH02Gene43828, PH02Gene43887, PH02Gene43987, PH02Gene44134, PH02Gene44169, PH02Gene44246, PH02Gene44359, PH02Gene44427, PH02Gene44524, PH02Gene44539, PH02Gene44760, PH02Gene44786, PH02Gene44817, PH02Gene44996, PH02Gene45024, PH02Gene45030, PH02Gene45357, PH02Gene45376, PH02Gene45389, PH02Gene45567, PH02Gene45680, PH02Gene45934, PH02Gene46060, PH02Gene46066, PH02Gene46088,
PH02Gene46302, PH02Gene46333, PH02Gene46500, PH02Gene46632, PH02Gene46705, PH02Gene46785, PH02Gene46827, PH02Gene46841, PH02Gene47126, PH02Gene47196, PH02Gene47324, PH02Gene47344, PH02Gene47354, PH02Gene47420, PH02Gene47519, PH02Gene47577, PH02Gene47672, PH02Gene47752, PH02Gene47775, PH02Gene47796, PH02Gene47848, PH02Gene47980, PH02Gene48246, PH02Gene48295, PH02Gene48486,
PH02Gene48689, PH02Gene48746, PH02Gene48989, PH02Gene49059, PH02Gene49232, PH02Gene49238, PH02Gene49328, PH02Gene49363, PH02Gene49365, PH02Gene49701, PH02Gene49736, PH02Gene49753, PH02Gene49955, PH02Gene50120, PH02Gene50217, PH02Gene50443, PH02Gene50537, PH02Gene50541, PH02Gene50557, PH02Gene50796, PH02Gene50858, PH02Gene51014, PH02Gene51136, PH02Gene51266, PH02Gene51358,
PH02Gene51423

Protein biosynthesis > aminoacyl-tRNA synthetase activities (89):
- PH02Gene00503
- PH02Gene00670
- PH02Gene01587
- PH02Gene01660
- PH02Gene02967
- PH02Gene03689
- PH02Gene05247
- PH02Gene05621
- PH02Gene06258
- PH02Gene06271
- PH02Gene06371
- PH02Gene06915
- PH02Gene08330
- PH02Gene08640
- PH02Gene09486
- PH02Gene09528
- PH02Gene10992
- PH02Gene11042
- PH02Gene11725
- PH02Gene12403
- PH02Gene12588
- PH02Gene13194
- PH02Gene13235
- PH02Gene13506
- PH02Gene13517
- PH02Gene13873
- PH02Gene14339
- PH02Gene16816
- PH02Gene17378
- PH02Gene17422
- PH02Gene18526
- PH02Gene19188
- PH02Gene19788
- PH02Gene19854
- PH02Gene19855
- PH02Gene20176
- PH02Gene22155
- PH02Gene24368
- PH02Gene24719
- PH02Gene24878
- PH02Gene25583
- PH02Gene25617
- PH02Gene26120
- PH02Gene26127
- PH02Gene26149
- PH02Gene26887
- PH02Gene27669
- PH02Gene27688
- PH02Gene28044
- PH02Gene29247
- PH02Gene29470
- PH02Gene30100
- PH02Gene30257
- PH02Gene30323
- PH02Gene30510
- PH02Gene31232
- PH02Gene31263
- PH02Gene32290
- PH02Gene32636
- PH02Gene33021
- PH02Gene33573
- PH02Gene35311
- PH02Gene35327
- PH02Gene36007
- PH02Gene37173
- PH02Gene37867
- PH02Gene39078
- PH02Gene41151
- PH02Gene41673
- PH02Gene42214
- PH02Gene42335
- PH02Gene42338
- PH02Gene42478
- PH02Gene44356
- PH02Gene44667
- PH02Gene45386
- PH02Gene45443
- PH02Gene46098
- PH02Gene46524
- PH02Gene46643
- PH02Gene46684
- PH02Gene46848
- PH02Gene46881
- PH02Gene47035
- PH02Gene47772
- PH02Gene49900
- PH02Gene49971
- PH02Gene50037
- PH02Gene51218

Protein biosynthesis > mRNA quality control (71):
PH02Gene00202, PH02Gene00307, PH02Gene00591, PH02Gene01690, PH02Gene01932, PH02Gene02276, PH02Gene03462, PH02Gene03519, PH02Gene04298, PH02Gene04707, PH02Gene05196, PH02Gene06826, PH02Gene06827, PH02Gene07164, PH02Gene07435, PH02Gene07834, PH02Gene08524, PH02Gene10896, PH02Gene12011, PH02Gene12362, PH02Gene12528, PH02Gene12913, PH02Gene13055, PH02Gene13116, PH02Gene15637,
PH02Gene16294, PH02Gene16874, PH02Gene18032, PH02Gene18202, PH02Gene18237, PH02Gene21075, PH02Gene21450, PH02Gene21609, PH02Gene22617, PH02Gene23167, PH02Gene23229, PH02Gene25041, PH02Gene26281, PH02Gene26601, PH02Gene27025, PH02Gene27220, PH02Gene27266, PH02Gene28232, PH02Gene28423, PH02Gene29039, PH02Gene29188, PH02Gene29895, PH02Gene30414, PH02Gene30934, PH02Gene31431,
PH02Gene33208, PH02Gene36115, PH02Gene36790, PH02Gene37508, PH02Gene37908, PH02Gene38209, PH02Gene38659, PH02Gene39513, PH02Gene41932, PH02Gene43834, PH02Gene43955, PH02Gene44274, PH02Gene44578, PH02Gene45229, PH02Gene47449, PH02Gene47795, PH02Gene47958, PH02Gene48090, PH02Gene49240, PH02Gene49630, PH02Gene51236

Protein biosynthesis > translation initiation (117):
PH02Gene07028 PH02Gene32113 PH02Gene28085 PH02Gene20446 PH02Gene17984 PH02Gene49080 PH02Gene37302 PH02Gene29400 PH02Gene30427 PH02Gene35490 PH02Gene49634 PH02Gene18096 PH02Gene27022 PH02Gene47761 PH02Gene28341 PH02Gene48577 PH02Gene27812 PH02Gene15817 PH02Gene43891 PH02Gene09508 PH02Gene50373 PH02Gene51427 PH02Gene34784 PH02Gene27611 PH02Gene09961
PH02Gene10840 PH02Gene32145 PH02Gene02356 PH02Gene13234 PH02Gene26758 PH02Gene16652 PH02Gene43929 PH02Gene24584 PH02Gene37266 PH02Gene26042 PH02Gene40362 PH02Gene02780 PH02Gene27282 PH02Gene44015 PH02Gene33788 PH02Gene41402 PH02Gene14578 PH02Gene24446 PH02Gene01349 PH02Gene40549 PH02Gene13725 PH02Gene12407 PH02Gene02015 PH02Gene19008 PH02Gene36436
PH02Gene39248 PH02Gene03277 PH02Gene49611 PH02Gene05490 PH02Gene21244 PH02Gene14319 PH02Gene05863 PH02Gene16303 PH02Gene04550 PH02Gene35450 PH02Gene28226 PH02Gene07428 PH02Gene15026 PH02Gene37278 PH02Gene42409 PH02Gene31939 PH02Gene16944 PH02Gene21571 PH02Gene01870 PH02Gene35859 PH02Gene06626 PH02Gene24763 PH02Gene04241 PH02Gene25927 PH02Gene34787
PH02Gene44737 PH02Gene49846 PH02Gene15165 PH02Gene37157 PH02Gene17758 PH02Gene04049 PH02Gene25744 PH02Gene07614 PH02Gene13492 PH02Gene05501 PH02Gene33433 PH02Gene21245 PH02Gene05610 PH02Gene48416 PH02Gene28618 PH02Gene39009 PH02Gene38110 PH02Gene30210 PH02Gene06657 PH02Gene07154 PH02Gene27943 PH02Gene35626 PH02Gene12463 PH02Gene39313 PH02Gene38498
PH02Gene25134 PH02Gene29390 PH02Gene39453 PH02Gene40885 PH02Gene07583 PH02Gene03899 PH02Gene41112 PH02Gene22146 PH02Gene41155 PH02Gene18764 PH02Gene28942 PH02Gene49237 PH02Gene34786 PH02Gene34120 PH02Gene03205 PH02Gene15862 PH02Gene11099

Protein biosynthesis > translation elongation (55):
PH02Gene00083 PH02Gene00084 PH02Gene00087 PH02Gene00089 PH02Gene00090 PH02Gene00092 PH02Gene04105 PH02Gene04436 PH02Gene05853 PH02Gene06120 PH02Gene06682 PH02Gene10582 PH02Gene10925 PH02Gene10974 PH02Gene11077 PH02Gene11118 PH02Gene12514 PH02Gene13486 PH02Gene13633 PH02Gene15196 PH02Gene15635 PH02Gene16644 PH02Gene16888 PH02Gene17147 PH02Gene18070
PH02Gene18874 PH02Gene20184 PH02Gene21674 PH02Gene21887 PH02Gene23496 PH02Gene27276 PH02Gene28298 PH02Gene29158 PH02Gene30941 PH02Gene32842 PH02Gene33779 PH02Gene35682 PH02Gene36266 PH02Gene36553 PH02Gene36941 PH02Gene37312 PH02Gene39764 PH02Gene39767 PH02Gene39768 PH02Gene39769 PH02Gene41763 PH02Gene42325 PH02Gene42457 PH02Gene42820 PH02Gene43563
PH02Gene43736 PH02Gene47194 PH02Gene48051 PH02Gene50612 PH02Gene51238

Protein biosynthesis > translation termination (3):
PH02Gene06373, PH02Gene46395, PH02Gene24715

Protein biosynthesis > organelle machinery (192):
PH02Gene00107, PH02Gene00777, PH02Gene00882, PH02Gene00898, PH02Gene00990, PH02Gene01328, PH02Gene01329, PH02Gene01397, PH02Gene01420, PH02Gene01553, PH02Gene02774, PH02Gene03148, PH02Gene03216, PH02Gene03418, PH02Gene03482, PH02Gene03907, PH02Gene04222, PH02Gene04395, PH02Gene04536, PH02Gene04660, PH02Gene04772, PH02Gene04974, PH02Gene05790, PH02Gene06024, PH02Gene06369,
PH02Gene06489, PH02Gene06955, PH02Gene07008, PH02Gene07086, PH02Gene07263, PH02Gene08349, PH02Gene08391, PH02Gene08680, PH02Gene08692, PH02Gene08806, PH02Gene08851, PH02Gene08888, PH02Gene09015, PH02Gene09085, PH02Gene09699, PH02Gene09877, PH02Gene09955, PH02Gene10418, PH02Gene10907, PH02Gene11052, PH02Gene11183, PH02Gene11352, PH02Gene11494, PH02Gene11542, PH02Gene11573,
PH02Gene11748, PH02Gene12319, PH02Gene12329, PH02Gene12547, PH02Gene12996, PH02Gene13144, PH02Gene13418, PH02Gene13882, PH02Gene14358, PH02Gene14419, PH02Gene14709, PH02Gene14866, PH02Gene14972, PH02Gene15091, PH02Gene15785, PH02Gene16107, PH02Gene16286, PH02Gene16536, PH02Gene18203, PH02Gene18346, PH02Gene18393, PH02Gene18530, PH02Gene18608, PH02Gene18716, PH02Gene19106,
PH02Gene19949, PH02Gene19984, PH02Gene20068, PH02Gene20373, PH02Gene20979, PH02Gene21181, PH02Gene21218, PH02Gene21282, PH02Gene21312, PH02Gene21313, PH02Gene21631, PH02Gene21821, PH02Gene24153, PH02Gene24177, PH02Gene24673, PH02Gene24696, PH02Gene25087, PH02Gene25444, PH02Gene25694, PH02Gene25932, PH02Gene26199, PH02Gene26416, PH02Gene26565, PH02Gene26830, PH02Gene26948,
PH02Gene27683, PH02Gene27805, PH02Gene28609, PH02Gene28650, PH02Gene29056, PH02Gene29162, PH02Gene29609, PH02Gene29726, PH02Gene29986, PH02Gene30461, PH02Gene30856, PH02Gene31345, PH02Gene31354, PH02Gene31808, PH02Gene32600, PH02Gene32652, PH02Gene32839, PH02Gene32952, PH02Gene33184, PH02Gene33416, PH02Gene33824, PH02Gene34231, PH02Gene34440, PH02Gene34758, PH02Gene34767,
PH02Gene35377, PH02Gene35829, PH02Gene36072, PH02Gene36271, PH02Gene36498, PH02Gene36620, PH02Gene36848, PH02Gene36870, PH02Gene37258, PH02Gene37863, PH02Gene38232, PH02Gene38355, PH02Gene38402, PH02Gene38444, PH02Gene38513, PH02Gene38750, PH02Gene38835, PH02Gene38845, PH02Gene38991, PH02Gene39041, PH02Gene39059, PH02Gene39266, PH02Gene39276, PH02Gene39562, PH02Gene39786,
PH02Gene40130, PH02Gene40517, PH02Gene40676, PH02Gene40966, PH02Gene41231, PH02Gene41315, PH02Gene41596, PH02Gene41622, PH02Gene41735, PH02Gene41792, PH02Gene41882, PH02Gene42005, PH02Gene42113, PH02Gene42277, PH02Gene42456, PH02Gene42800, PH02Gene42890, PH02Gene43429, PH02Gene44232, PH02Gene44581, PH02Gene44775, PH02Gene44785, PH02Gene44961, PH02Gene45457, PH02Gene45461,
PH02Gene45464, PH02Gene45898, PH02Gene46176, PH02Gene46279, PH02Gene46521, PH02Gene47003, PH02Gene47272, PH02Gene47448, PH02Gene47536, PH02Gene47760, PH02Gene47771, PH02Gene48472, PH02Gene49185, PH02Gene49405, PH02Gene49580, PH02Gene49618, PH02Gene50174
